One subsystem of EMBL GEMs Bacillus clarkii DSM 8720, a genome-scale metabolic model of Bacillus clarkii DSM 8720: 7 reactions and 9 genes.
The model file names no subsystems; reactions are grouped by the subsystem or pathway that their identifiers have in BiGG, VMH, KEGG or MetaCyc, so a group may be only a fragment of its pathway.

1. 3-hydroxyacyl-CoA dehydratase (3-hydroxyisobutyryl-CoA) (mitochondria), EC 4.2.1.17
   H2O + 2-Methylprop-2-enoyl-CoA => (S)-3-Hydroxyisobutyryl-CoA  (cytosol)

2. 2 Methylprop 2 enoyl CoA  2 Methylbut 2 enoyl CoA, EC 4.2.1.17
   H2O + Trans-2-Methylbut-2-enoyl-CoA <=> (S)-3-Hydroxy-2-methylbutyryl-CoA  (cytosol)
   Genes: WP_078595112.1 or WP_078597370.1

3. 3 hydroxyacyl CoA dehydrogenase  2 Methylacetoacetyl CoA, EC 1.1.1.35
   Nicotinamide adenine dinucleotide + (S)-3-Hydroxy-2-methylbutyryl-CoA <=> H+ + Nicotinamide adenine dinucleotide - reduced + 2-Methyl-3-acetoacetyl-CoA  (cytosol)
   Genes: WP_078594538.1

4. 2-Methylacetyl-CoA thiolase, EC 2.3.1.9
   Coenzyme A + 2-Methyl-3-acetoacetyl-CoA => Acetyl-CoA + Propanoyl-CoA  (cytosol)
   Genes: WP_078593039.1 or WP_078594539.1

5. 2-oxoisovalerate dehydrogenase (acylating; 4-methyl-2-oxopentaoate), EC 1.2.1.25
   4-Methyl-2-oxopentanoate + Coenzyme A + Nicotinamide adenine dinucleotide => CO2 + Nicotinamide adenine dinucleotide - reduced + Isovaleryl-CoA  (cytosol)
   Genes: WP_078597049.1 and WP_078597050.1 and WP_078597051.1 and WP_078597052.1

6. 2-oxoisovalerate dehydrogenase (acylating; 3-methyl-2-oxobutanoate), EC 1.2.1.25
   3-Methyl-2-oxobutanoate + Coenzyme A + Nicotinamide adenine dinucleotide => CO2 + Nicotinamide adenine dinucleotide - reduced + Isobutyryl-CoA  (cytosol)
   Genes: WP_078597049.1 and WP_078597050.1 and WP_078597051.1 and WP_078597052.1

7. 2-oxoisovalerate dehydrogenase (acylating; 3-methyl-2-oxopentanoate), EC 1.2.1.25
   (S)-3-Methyl-2-oxopentanoate + Coenzyme A + Nicotinamide adenine dinucleotide => CO2 + Nicotinamide adenine dinucleotide - reduced + 2-Methylbutanoyl-CoA  (cytosol)
   Genes: WP_078597049.1 and WP_078597050.1 and WP_078597051.1 and WP_078597052.1

Subsystem: Valine, leucine and isoleucine degradation